superpathway of polyamine biosynthesis II

Organism: Zea mays Il14H
Source: MaizeGDB_E2P2_Il14H E2P2 pathway table (computationally predicted pathway/genome database)

Reaction steps:
[putrescine biosynthesis II]
1. L-arginine + H+ => agmatine + CO2 (EC 4.1.1.19; ARGDECARBOX-RXN; location: periplasm (sensu Gram-negative Bacteria), cytosol)
   enzyme: arginine decarboxylase, encoded by Zm00028ab065160, Zm00028ab154360, Zm00028ab190870, Zm00028ab367310, Zm00028ab388220, Zm00028ab431060
2. H2O + agmatine => ammonium + N-carbamoylputrescine (EC 3.5.3.12; AGMATINE-DEIMINASE-RXN)
   enzyme: agmatine deiminase, encoded by Zm00028ab436570
3. 2 H+ + N-carbamoylputrescine + H2O => putrescine + CO2 + ammonium (EC 3.5.1.53; N-CARBAMOYLPUTRESCINE-AMIDASE-RXN)
   enzyme: N-carbamoylputrescine amidase, encoded by Zm00028ab250040
[putrescine biosynthesis III]
4. H2O + L-arginine => urea + L-ornithine (EC 3.5.3.1; ARGINASE-RXN)
   enzyme: arginase, encoded by Zm00028ab430510
5. L-ornithine + H+ => putrescine + CO2 (EC 4.1.1.17; ORNDECARBOX-RXN)
   enzyme: ornithine decarboxylase, encoded by Zm00028ab116340, Zm00028ab328290, Zm00028ab340350
[spermidine biosynthesis I]
6. S-adenosyl-L-methionine + H+ => S-adenosyl 3-(methylsulfanyl)propylamine + CO2 (EC 4.1.1.50; SAMDECARB-RXN)
   enzyme: adenosylmethionine decarboxylase, encoded by Zm00028ab079660, Zm00028ab177690, Zm00028ab189980, Zm00028ab321720, Zm00028ab321740, Zm00028ab321760, Zm00028ab437850
7. putrescine + S-adenosyl 3-(methylsulfanyl)propylamine => H+ + spermidine + S-methyl-5'-thioadenosine (EC 2.5.1.16; SPERMIDINESYN-RXN)
   enzyme: spermidine synthase, encoded by Zm00028ab096430, Zm00028ab210030, Zm00028ab236600, Zm00028ab313200
8. spermidine + S-adenosyl 3-(methylsulfanyl)propylamine => H+ + spermine + S-methyl-5'-thioadenosine (EC 2.5.1.22; SPERMINE-SYNTHASE-RXN)
   enzyme: spermine synthase, encoded by Zm00028ab210030, Zm00028ab236600, Zm00028ab393010

Genes (24): Zm00028ab065160, Zm00028ab154360, Zm00028ab190870, Zm00028ab367310, Zm00028ab388220, Zm00028ab431060, Zm00028ab436570, Zm00028ab250040, Zm00028ab430510, Zm00028ab116340, Zm00028ab328290, Zm00028ab340350, Zm00028ab079660, Zm00028ab177690, Zm00028ab189980, Zm00028ab321720, Zm00028ab321740, Zm00028ab321760, Zm00028ab437850, Zm00028ab096430, Zm00028ab210030, Zm00028ab236600, Zm00028ab313200, Zm00028ab393010

Identifier: POLYAMINSYN3-PWY
Synonyms: polyamn
Pathway class: Amide, Amidine, Amine, and Polyamine Biosynthesis
Sub-pathways: spermidine biosynthesis I; putrescine biosynthesis III; putrescine biosynthesis II
Evidence in the reference record: computational

Summary (from the reference record of this pathway):
The polyamines (the most common of which are putrescine, spermidine, and spermine) are a group of positively charged organic polycations that are involved in many biological processes, including binding to nucleic acids, stabilizing membranes, and stimulating several enzymes [PMID 3157043, 4873311, 1409623, 2185470]. While it is clear that polyamines are essential for normal cell growth, we still do not fully understand their specific molecular functions in vivo [PMID 3157043]. putrescine and spermidine are found in all life forms, and spermine is found mostly in eukaryotes. In plants, the biosynthesis of polyamines proceeds through N-carbamoylputrescine. The enzyme involved in reaction from N-carbamoylputrescine to putrescine has recently been described [PMID 12435743].
